Organism: Psophia crepitans. Proteins placed by automatic annotation (unreviewed entries).

Sub-pathway: glutathione from L-cysteine and L-glutamate
Step 1 of 2: glutamate--cysteine ligase (EC 6.3.2.2). Genes: Gclc (PSOCRE_R04400, A0A7K9WX63)
  L-cysteine + L-glutamate + ATP = gamma-L-glutamyl-L-cysteine + ADP + phosphate + H(+) [RHEA:13285]
Step 2 of 2: glutathione synthase (EC 6.3.2.3). Genes: Gss (PSOCRE_R13427, A0A7K9X1Q5)
  gamma-L-glutamyl-L-cysteine + glycine + ATP = glutathione + ADP + phosphate + H(+) [RHEA:13557]
  gamma-L-glutamyl-(2S)-2-aminobutanoate + glycine + ATP = ophthalmate + ADP + phosphate + H(+) [RHEA:72075]

Not placed at a step:
Other members. Genes: Gclm (PSOCRE_R00870, A0A7K9WWC2)

Pathway: glutathione biosynthesis (sulfur metabolism) in Psophia crepitans.
